Peptidoglycan biosynthesis - Mycolicibacterium thermoresistibile
KEGG pathway mthn00550
Organism: Mycolicibacterium thermoresistibile (Prokaryotes > Bacteria > Actinomycetota > Mycolicibacterium)
Genes are placed on KEGG's reference pathway by orthology. The organism may not use every step.
Class: Metabolism > Glycan biosynthesis and metabolism

[Reactions]
* UDP-N-acetyl-alpha-D-glucosamine => UDP-N-acetyl-3-(1-carboxyvinyl)-D-glucosamine. Phosphoenolpyruvate + UDP-N-acetyl-alpha-D-glucosamine <=> UDP-N-acetyl-3-(1-carboxyvinyl)-D-glucosamine + Orthophosphate (R00660, EC 2.5.1.7). Catalysed by UDP-N-acetylglucosamine 1-carboxyvinyltransferase: murA (4412656_03164).
* UDP-N-acetyl-3-(1-carboxyvinyl)-D-glucosamine => UDP-N-acetylmuramate. UDP-N-acetylmuramate + NAD+ <=> UDP-N-acetyl-3-(1-carboxyvinyl)-D-glucosamine + NADH + H+ (R03191, EC 1.3.1.98). Catalysed by UDP-N-acetylmuramate dehydrogenase: murB (4412656_00579).
* UDP-N-acetylmuramate => UDP-N-acetylmuramoyl-L-alanine. ATP + UDP-N-acetylmuramate + L-Alanine <=> ADP + Orthophosphate + UDP-N-acetylmuramoyl-L-alanine (R03193, EC 6.3.2.8). Catalysed by UDP-N-acetylmuramate--alanine ligase: murC (4412656_01885).
* UDP-N-acetylmuramoyl-L-alanine => UDP-N-acetylmuramoyl-L-alanyl-D-glutamate. ATP + UDP-N-acetylmuramoyl-L-alanine + D-Glutamate <=> ADP + Orthophosphate + UDP-N-acetylmuramoyl-L-alanyl-D-glutamate (R02783, EC 6.3.2.9). Catalysed by UDP-N-acetylmuramoylalanine--D-glutamate ligase: murD (4412656_01882).
* UDP-N-acetylmuramoyl-L-alanyl-gamma-D-glutamyl-L-lysine + D-Alanyl-D-alanine => UDPMurNAc(oyl-L-Ala-D-gamma-Glu-L-Lys-D-Ala-D-Ala). ATP + UDP-N-acetylmuramoyl-L-alanyl-gamma-D-glutamyl-L-lysine + D-Alanyl-D-alanine <=> ADP + Orthophosphate + UDPMurNAc(oyl-L-Ala-D-gamma-Glu-L-Lys-D-Ala-D-Ala) (R04573, EC 6.3.2.10). Catalysed by UDP-N-acetylmuramoyl-tripeptide--D-alanyl-D-alanine ligase: murF (4412656_01880).
* UDPMurNAc(oyl-L-Ala-D-gamma-Glu-L-Lys-D-Ala-D-Ala) + di-trans,poly-cis-Undecaprenyl phosphate => MurAc(oyl-L-Ala-D-gamma-Glu-L-Lys-D-Ala-D-Ala)-diphospho-undecaprenol. UDPMurNAc(oyl-L-Ala-D-gamma-Glu-L-Lys-D-Ala-D-Ala) + di-trans,poly-cis-Undecaprenyl phosphate <=> UMP + MurAc(oyl-L-Ala-D-gamma-Glu-L-Lys-D-Ala-D-Ala)-diphospho-undecaprenol (R05629, EC 2.7.8.13). Catalysed by phospho-N-acetylmuramoyl-pentapeptide-transferase: mraY (4412656_01881).
* MurAc(oyl-L-Ala-D-gamma-Glu-L-Lys-D-Ala-D-Ala)-diphospho-undecaprenol => Undecaprenyl-diphospho-N-acetylmuramoyl-(N-acetylglucosamine)-L-alanyl-gamma-D-glutamyl-L-lysyl-D-alanyl-D-alanine. MurAc(oyl-L-Ala-D-gamma-Glu-L-Lys-D-Ala-D-Ala)-diphospho-undecaprenol + UDP-N-acetyl-alpha-D-glucosamine <=> Undecaprenyl-diphospho-N-acetylmuramoyl-(N-acetylglucosamine)-L-alanyl-gamma-D-glutamyl-L-lysyl-D-alanyl-D-alanine + UDP (R05662, EC 2.4.1.227). Catalysed by UDP-N-acetylglucosamine--N-acetylmuramyl-(pentapeptide) pyrophosphoryl-undecaprenol N-acetylglucosamine transferase: murG (4412656_01884).
* Undecaprenyl-diphospho-N-acetylmuramoyl-(N-acetylglucosamine)-L-alanyl-gamma-D-glutamyl-L-lysyl-D-alanyl-D-alanine => Undecaprenyl-diphospho-N-acetylmuramoyl-(N-acetylglucosamine)-L-alanyl-D-isoglutaminyl-L-lysyl-D-alanyl-D-alanine. ATP + Undecaprenyl-diphospho-N-acetylmuramoyl-(N-acetylglucosamine)-L-alanyl-gamma-D-glutamyl-L-lysyl-D-alanyl-D-alanine + Ammonia <=> ADP + Orthophosphate + Undecaprenyl-diphospho-N-acetylmuramoyl-(N-acetylglucosamine)-L-alanyl-D-isoglutaminyl-L-lysyl-D-alanyl-D-alanine (R05030, EC 6.3.5.13). Catalysed by lipid II isoglutaminyl synthase (glutamine-hydrolysing): cobQ2 (4412656_04322); lipid II isoglutaminyl synthase (glutamine-hydrolysing): 4412656_04321.
* UDP-N-acetylmuramoyl-L-alanyl-D-glutamate => UDP-N-acetylmuramoyl-L-alanyl-gamma-D-glutamyl-meso-2,6-diaminopimelate. ATP + UDP-N-acetylmuramoyl-L-alanyl-D-glutamate + meso-2,6-Diaminoheptanedioate <=> ADP + Orthophosphate + UDP-N-acetylmuramoyl-L-alanyl-gamma-D-glutamyl-meso-2,6-diaminopimelate (R02788, EC 6.3.2.13). Catalysed by UDP-N-acetylmuramoyl-L-alanyl-D-glutamate--2,6-diaminopimelate ligase: murE (4412656_01879).
* UDP-N-acetylmuramoyl-L-alanyl-gamma-D-glutamyl-meso-2,6-diaminopimelate + D-Alanyl-D-alanine => UDP-N-acetylmuramoyl-L-alanyl-D-glutamyl-6-carboxy-L-lysyl-D-alanyl-D-alanine. ATP + UDP-N-acetylmuramoyl-L-alanyl-gamma-D-glutamyl-meso-2,6-diaminopimelate + D-Alanyl-D-alanine <=> ADP + Orthophosphate + UDP-N-acetylmuramoyl-L-alanyl-D-glutamyl-6-carboxy-L-lysyl-D-alanyl-D-alanine (R04617, EC 6.3.2.10). Catalysed by UDP-N-acetylmuramoyl-tripeptide--D-alanyl-D-alanine ligase: murF.
* UDP-N-acetylmuramoyl-L-alanyl-D-glutamyl-6-carboxy-L-lysyl-D-alanyl-D-alanine + di-trans,poly-cis-Undecaprenyl phosphate => Undecaprenyl-diphospho-N-acetylmuramoyl-L-alanyl-D-glutamyl-meso-2,6-diaminopimeloyl-D-alanyl-D-alanine. UDP-N-acetylmuramoyl-L-alanyl-D-glutamyl-6-carboxy-L-lysyl-D-alanyl-D-alanine + di-trans,poly-cis-Undecaprenyl phosphate <=> UMP + Undecaprenyl-diphospho-N-acetylmuramoyl-L-alanyl-D-glutamyl-meso-2,6-diaminopimeloyl-D-alanyl-D-alanine (R05630, EC 2.7.8.13). Catalysed by phospho-N-acetylmuramoyl-pentapeptide-transferase: mraY.
* Undecaprenyl-diphospho-N-acetylmuramoyl-L-alanyl-D-glutamyl-meso-2,6-diaminopimeloyl-D-alanyl-D-alanine => Undecaprenyl-diphospho-N-acetylmuramoyl-(N-acetylglucosamine)-L-alanyl-D-glutamyl-meso-2,6-diaminopimeloyl-D-alanyl-D-alanine. Undecaprenyl-diphospho-N-acetylmuramoyl-L-alanyl-D-glutamyl-meso-2,6-diaminopimeloyl-D-alanyl-D-alanine + UDP-N-acetyl-alpha-D-glucosamine <=> Undecaprenyl-diphospho-N-acetylmuramoyl-(N-acetylglucosamine)-L-alanyl-D-glutamyl-meso-2,6-diaminopimeloyl-D-alanyl-D-alanine + UDP (R05032, EC 2.4.1.227). Catalysed by UDP-N-acetylglucosamine--N-acetylmuramyl-(pentapeptide) pyrophosphoryl-undecaprenol N-acetylglucosamine transferase: murG.
* UDP-N-acetyl-3-(1-carboxyvinyl)-D-glucosamine => UDP-N-acetylmuramate. UDP-N-acetylmuramate + NADP+ <=> UDP-N-acetyl-3-(1-carboxyvinyl)-D-glucosamine + NADPH + H+ (R03192, EC 1.3.1.98). Catalysed by UDP-N-acetylmuramate dehydrogenase: murB.
* D-Alanine <=> D-Alanyl-D-alanine. ATP + 2 D-Alanine <=> ADP + Orthophosphate + D-Alanyl-D-alanine (R01150, EC 6.3.2.4). Catalysed by D-alanine-D-alanine ligase: ddl (4412656_01567).
* di-trans,poly-cis-Undecaprenyl diphosphate => di-trans,poly-cis-Undecaprenyl phosphate. di-trans,poly-cis-Undecaprenyl diphosphate + H2O <=> di-trans,poly-cis-Undecaprenyl phosphate + Orthophosphate (R05627, EC 3.6.1.27). Catalysed by undecaprenyl-diphosphatase: uppP (4412656_01905).

[Other genes on the map]
* ftsW_1 (4412656_00021): cell division protein RodA [K03588; EC 2.4.99.28]
* ftsW_2 (4412656_01883): cell division-specific peptidoglycan biosynthesis regulator FtsW [K03588; EC 2.4.99.28]
* penA (4412656_01878): penicillin-binding membrane protein PbpB [K03587; EC 3.4.16.4]
* pbpA_1 (4412656_00020): peptidoglycan glycosyltransferase [K05364]
* dacB_1 (4412656_01105): Serine-type D-Ala-D-Ala carboxypeptidase [K07258; EC 3.4.16.4]
* dacB_2 (4412656_01613): D-alanyl-D-alanine carboxypeptidase [K07258; EC 3.4.16.4]
* dacB_3 (4412656_01614): Serine-type D-Ala-D-Ala carboxypeptidase [K07258; EC 3.4.16.4]
* dacB_4 (4412656_04152): D-alanyl-D-alanine carboxypeptidase (penicillin-binding protein 4) [K07259; EC 3.4.16.4, 3.4.21.-]
* 4412656_02342: D-alanyl-D-alanine carboxypeptidase [K07260; EC 3.4.17.14]
